Pathway: Ribosome - Vreelandella alkaliphila
KEGG pathway halk03010
Organism: Vreelandella alkaliphila (Prokaryotes > Bacteria > other Gammaproteobacteria > Vreelandella)
Projected from a reference pathway through KEGG orthologs, so not all of it need apply to this organism.
Class: Genetic Information Processing > Translation

## Genes
CUU95_04060: 16S ribosomal RNA [K01977]
CUU95_05530: 16S ribosomal RNA [K01977]
CUU95_05685: 16S ribosomal RNA [K01977]
CUU95_09100: 16S ribosomal RNA [K01977]
CUU95_15990: 16S ribosomal RNA [K01977]
CUU95_17760: 16S ribosomal RNA [K01977]
CUU95_04045: 23S ribosomal RNA [K01980]
CUU95_05525: 23S ribosomal RNA [K01980]
CUU95_05680: 23S ribosomal RNA [K01980]
CUU95_09110: 23S ribosomal RNA [K01980]
CUU95_15975: 23S ribosomal RNA [K01980]
CUU95_17755: 23S ribosomal RNA [K01980]
rrf (CUU95_04040): 5S ribosomal RNA [K01985]
rrf (CUU95_05520): 5S ribosomal RNA [K01985]
rrf (CUU95_05675): 5S ribosomal RNA [K01985]
rrf (CUU95_09115): 5S ribosomal RNA [K01985]
rrf (CUU95_15970): 5S ribosomal RNA [K01985]
rrf (CUU95_17750): 5S ribosomal RNA [K01985]
CUU95_14885: 30S ribosomal protein S1 [K02945]
rpsB (CUU95_03395): 30S ribosomal protein S2 [K02967]
CUU95_04945: 30S ribosomal protein S3 [K02982]
CUU95_04855: 30S ribosomal protein S4 [K02986]
CUU95_04890: 30S ribosomal protein S5 [K02988]
CUU95_11930: 30S ribosomal protein S6 [K02990]
CUU95_04995: 30S ribosomal protein S7 [K02992]
CUU95_04905: 30S ribosomal protein S8 [K02994]
CUU95_13470: 30S ribosomal protein S9 [K02996]
CUU95_04980: 30S ribosomal protein S10 [K02946]
CUU95_04860: 30S ribosomal protein S11 [K02948]
CUU95_05000: 30S ribosomal protein S12 [K02950]
CUU95_04865: 30S ribosomal protein S13 [K02952]
CUU95_04910: 30S ribosomal protein S14 [K02954]
CUU95_04180: 30S ribosomal protein S15 [K02956]
CUU95_03680: 30S ribosomal protein S16 [K02959]
rpsQ (CUU95_04930): 30S ribosomal protein S17 [K02961]
rpsR (CUU95_11935): 30S ribosomal protein S18 [K02963]
CUU95_04955: 30S ribosomal protein S19 [K02965]
CUU95_08955: 30S ribosomal protein S20 [K02968]
CUU95_10615: 30S ribosomal protein S21 [K02970]
CUU95_05025: 50S ribosomal protein L1 [K02863]
CUU95_04960: 50S ribosomal protein L2 [K02886]
CUU95_04975: 50S ribosomal protein L3 [K02906]
CUU95_04970: 50S ribosomal protein L4 [K02926]
CUU95_04915: 50S ribosomal protein L5 [K02931]
CUU95_04900: 50S ribosomal protein L6 [K02933]
CUU95_11945: 50S ribosomal protein L9 [K02939]
CUU95_05020: 50S ribosomal protein L10 [K02864]
rplK (CUU95_05030): 50S ribosomal protein L11 [K02867]
CUU95_05015: 50S ribosomal protein L7/L12 [K02935]
CUU95_13465: 50S ribosomal protein L13 [K02871]
CUU95_04925: 50S ribosomal protein L14 [K02874]
CUU95_04880: 50S ribosomal protein L15 [K02876]
CUU95_04940: 50S ribosomal protein L16 [K02878]
rplQ (CUU95_04845): 50S ribosomal protein L17 [K02879]
CUU95_04895: 50S ribosomal protein L18 [K02881]
CUU95_03665: 50S ribosomal protein L19 [K02884]
CUU95_15855: 50S ribosomal protein L20 [K02887]
rplU (CUU95_04515): 50S ribosomal protein L21 [K02888]
CUU95_04950: 50S ribosomal protein L22 [K02890]
CUU95_04965: 50S ribosomal protein L23 [K02892]
CUU95_04920: 50S ribosomal protein L24 [K02895]
CUU95_00330: 50S ribosomal protein L25/general stress protein Ctc [K02897]
CUU95_04510: 50S ribosomal protein L27 [K02899]
CUU95_03475: 50S ribosomal protein L28 [K02902]
CUU95_04935: 50S ribosomal protein L29 [K02904]
CUU95_04885: 50S ribosomal protein L30 [K02907]
CUU95_09590: 50S ribosomal protein L31 [K02909]
CUU95_13720: 50S ribosomal protein L32 [K02911]
rpmG (CUU95_03470): 50S ribosomal protein L33 [K02913]
CUU95_05880: 50S ribosomal protein L34 [K02914]
CUU95_15860: 50S ribosomal protein L35 [K02916]
CUU95_01835: 50S ribosomal protein L36 [K02919]
CUU95_04870: 50S ribosomal protein L36 [K02919]
